# glysoja_027472 targets

Organism: Glycine soja
Source: PlantRegMap
Method: promoter motif matches that lie in conserved elements or pass the FunTFBS conservation filter

Targets with a functional binding site (FunTFBS) (55):
glysoja_042062, glysoja_014045, glysoja_036283, glysoja_035707, glysoja_023103, glysoja_010946, glysoja_021544, glysoja_042923, glysoja_008468, glysoja_009352, glysoja_008326, glysoja_019486, glysoja_015475, glysoja_036522, glysoja_021238, glysoja_044049, glysoja_009407, glysoja_036965, glysoja_033584, glysoja_039029, glysoja_009857, glysoja_023660, glysoja_047658, glysoja_039816, glysoja_026770,
glysoja_010899, glysoja_003200, glysoja_007878, glysoja_007865, glysoja_037534, glysoja_039543, glysoja_029704, glysoja_028872, glysoja_036282, glysoja_004530, glysoja_008270, glysoja_003853, glysoja_044152, glysoja_037283, glysoja_049765, glysoja_026042, glysoja_047761, glysoja_021133, glysoja_015960, glysoja_004866, glysoja_024559, glysoja_028971, glysoja_002916, glysoja_006716, glysoja_040899,
glysoja_006040, glysoja_027000, glysoja_041250, glysoja_034070, glysoja_047608

Targets with a motif in a conserved element (376):
glysoja_032016 glysoja_020005 glysoja_007785 glysoja_001814 glysoja_011142 glysoja_002460 glysoja_010663 glysoja_042685 glysoja_016885 glysoja_021122 glysoja_024151 glysoja_040941 glysoja_026862 glysoja_003233 glysoja_025449 glysoja_037726 glysoja_024797 glysoja_044058 glysoja_016593 glysoja_012505 glysoja_025473 glysoja_034219 glysoja_009468 glysoja_003712 glysoja_037720
glysoja_012527 glysoja_047688 glysoja_030492 glysoja_015360 glysoja_009180 glysoja_046102 glysoja_002644 glysoja_004744 glysoja_023626 glysoja_035606 glysoja_018227 glysoja_000306 glysoja_027066 glysoja_010388 glysoja_018117 glysoja_020861 glysoja_008414 glysoja_007411 glysoja_035955 glysoja_012854 glysoja_012417 glysoja_016316 glysoja_004149 glysoja_049121 glysoja_014755
glysoja_016991 glysoja_022441 glysoja_026004 glysoja_020921 glysoja_036168 glysoja_016592 glysoja_034820 glysoja_014039 glysoja_012375 glysoja_048365 glysoja_010087 glysoja_037565 glysoja_004929 glysoja_012021 glysoja_004867 glysoja_013164 glysoja_020499 glysoja_025474 glysoja_044057 glysoja_005917 glysoja_025214 glysoja_049127 glysoja_011870 glysoja_040740 glysoja_003425
glysoja_006300 glysoja_032601 glysoja_013165 glysoja_018451 glysoja_011368 glysoja_045145 glysoja_023391 glysoja_008368 glysoja_040102 glysoja_025997 glysoja_023015 glysoja_029979 glysoja_001805 glysoja_028108 glysoja_038322 glysoja_023438 glysoja_008810 glysoja_016099 glysoja_010166 glysoja_015198 glysoja_032422 glysoja_012588 glysoja_013831 glysoja_020616 glysoja_000195
glysoja_039804 glysoja_042468 glysoja_045450 glysoja_028024 glysoja_032654 glysoja_043981 glysoja_022585 glysoja_022579 glysoja_013965 glysoja_004835 glysoja_038104 glysoja_025787 glysoja_049767 glysoja_027410 glysoja_050040 glysoja_013944 glysoja_002146 glysoja_006659 glysoja_011699 glysoja_009488 glysoja_011967 glysoja_017312 glysoja_009177 glysoja_018474 glysoja_038301
glysoja_017294 glysoja_013325 glysoja_007932 glysoja_017422 glysoja_015868 glysoja_011572 glysoja_013577 glysoja_049109 glysoja_037746 glysoja_000518 glysoja_001204 glysoja_033536 glysoja_007058 glysoja_016117 glysoja_004048 glysoja_002160 glysoja_007833 glysoja_036508 glysoja_012066 glysoja_037779 glysoja_020252 glysoja_019723 glysoja_008477 glysoja_023006 glysoja_047903
glysoja_007287 glysoja_043786 glysoja_028550 glysoja_015926 glysoja_028451 glysoja_027147 glysoja_029935 glysoja_000227 glysoja_005032 glysoja_026282 glysoja_019907 glysoja_014141 glysoja_033545 glysoja_020039 glysoja_030277 glysoja_020425 glysoja_019620 glysoja_028736 glysoja_019509 glysoja_035239 glysoja_047465 glysoja_007901 glysoja_017324 glysoja_029019 glysoja_039790
glysoja_024475 glysoja_006554 glysoja_007586 glysoja_033970 glysoja_014700 glysoja_031480 glysoja_013816 glysoja_020621 glysoja_001885 glysoja_013335 glysoja_042154 glysoja_034821 glysoja_037390 glysoja_024319 glysoja_021311 glysoja_026111 glysoja_028280 glysoja_023665 glysoja_024088 glysoja_009060 glysoja_014177 glysoja_023052 glysoja_026380 glysoja_003641 glysoja_011487
glysoja_000940 glysoja_001854 glysoja_007532 glysoja_016170 glysoja_034913 glysoja_040580 glysoja_008940 glysoja_048870 glysoja_005795 glysoja_002848 glysoja_006234 glysoja_044452 glysoja_002004 glysoja_012414 glysoja_007909 glysoja_037721 glysoja_044630 glysoja_003563 glysoja_007596 glysoja_046357 glysoja_002358 glysoja_005932 glysoja_039408 glysoja_041419 glysoja_004053
glysoja_044900 glysoja_035082 glysoja_004145 glysoja_019109 glysoja_003925 glysoja_029921 glysoja_030060 glysoja_045841 glysoja_029717 glysoja_011422 glysoja_021645 glysoja_019974 glysoja_021347 glysoja_004973 glysoja_013042 glysoja_002094 glysoja_008310 glysoja_037999 glysoja_040500 glysoja_047919 glysoja_008394 glysoja_012887 glysoja_034294 glysoja_000226 glysoja_015091
glysoja_012222 glysoja_035950 glysoja_017546 glysoja_014085 glysoja_018583 glysoja_047382 glysoja_001385 glysoja_023000 glysoja_008423 glysoja_007291 glysoja_024795 glysoja_042777 glysoja_036155 glysoja_000558 glysoja_005211 glysoja_040015 glysoja_020234 glysoja_003588 glysoja_022934 glysoja_013448 glysoja_001109 glysoja_039819 glysoja_012489 glysoja_049914 glysoja_043708
glysoja_029744 glysoja_012593 glysoja_019763 glysoja_033223 glysoja_036988 glysoja_026041 glysoja_029713 glysoja_033227 glysoja_027848 glysoja_048696 glysoja_011421 glysoja_040044 glysoja_025923 glysoja_009193 glysoja_032632 glysoja_028558 glysoja_048574 glysoja_024783 glysoja_033023 glysoja_028481 glysoja_018729 glysoja_010426 glysoja_029123 glysoja_032199 glysoja_040099
glysoja_022285 glysoja_007207 glysoja_036544 glysoja_007634 glysoja_023232 glysoja_004186 glysoja_044816 glysoja_015728 glysoja_022736 glysoja_009031 glysoja_007556 glysoja_042034 glysoja_012943 glysoja_024116 glysoja_003971 glysoja_029262 glysoja_044130 glysoja_021290 glysoja_039778 glysoja_046322 glysoja_029325 glysoja_004788 glysoja_033329 glysoja_036526 glysoja_031353
glysoja_042308 glysoja_002601 glysoja_040990 glysoja_018886 glysoja_037523 glysoja_002371 glysoja_005855 glysoja_044106 glysoja_010125 glysoja_007911 glysoja_012661 glysoja_034196 glysoja_016840 glysoja_019514 glysoja_028516 glysoja_032445 glysoja_040297 glysoja_045547 glysoja_038015 glysoja_033101 glysoja_009047 glysoja_043687 glysoja_046904 glysoja_031213 glysoja_004510
glysoja_030119 glysoja_050130 glysoja_019950 glysoja_002476 glysoja_020328 glysoja_023489 glysoja_002477 glysoja_026455 glysoja_038265 glysoja_048383 glysoja_014260 glysoja_044847 glysoja_044475 glysoja_005760 glysoja_019142 glysoja_029945 glysoja_015462 glysoja_027529 glysoja_006714 glysoja_020000 glysoja_028866 glysoja_046777 glysoja_016734 glysoja_037246 glysoja_010234
glysoja_039635
